DUMP biosynthesis in Thiohalorhabdus denitrificans

Class: Pyrimidine metabolism. Proteins placed by automatic annotation (unreviewed entries).

Sub-pathway: dUMP from dCTP (dUTP route)
Step 1 of 2: dCTP deaminase (EC 3.5.4.13). Genes: dcd (SAMN05661077_2106, A0A0N8PNA6)
  dCTP + H2O + H(+) = dUTP + NH4(+) [RHEA:22680]
Step 2 of 2: dUTP diphosphatase (EC 3.6.1.23). Genes: dut (SAMN05661077_2105, A0A0P9CWF0)
  dUTP + H2O = dUMP + diphosphate + H(+) [RHEA:10248]
